Gluconeogenesis in Pandoraea morbifera

Class: Carbohydrate biosynthesis. Proteins placed by automatic annotation (unreviewed entries).

Member: phosphoenolpyruvate carboxykinase (GTP) (EC 4.1.1.32). Genes: pckG (PMO31116_01481, A0A5E4TN94)
  oxaloacetate + GTP = phosphoenolpyruvate + GDP + CO2 [RHEA:10388]
Member: pyruvate, water dikinase (EC 2.7.9.2). Genes: PMO31116_03476 (A0A5E4WU75)
  pyruvate + ATP + H2O = phosphoenolpyruvate + AMP + phosphate + 2 H(+) [RHEA:11364]
Member: glucose-6-phosphate isomerase (EC 5.3.1.9). Genes: pgi (PMO31116_00441, A0A5E4S158)
  alpha-D-glucose 6-phosphate = beta-D-fructose 6-phosphate [RHEA:11816]
Member: triose-phosphate isomerase (EC 5.3.1.1). Genes: tpiA (PMO31116_02568, A0A5E4VGR5)
  D-glyceraldehyde 3-phosphate = dihydroxyacetone phosphate [RHEA:18585]
